CTP biosynthesis via de novo pathway in Nocardia mexicana

Class: Pyrimidine metabolism. Proteins placed by automatic annotation (unreviewed entries).

Sub-pathway: UDP from UMP (UMPK route)
Step 1 of 1: UMP kinase (EC 2.7.4.22). Genes: pyrH (DFR68_107119, A0A370GZA4)
  UMP + ATP = UDP + ADP [RHEA:24400]

Sub-pathway: CTP from UDP
Step 2 of 2: CTP synthase (glutamine hydrolyzing) (EC 6.3.4.2). Genes: pyrG (DFR68_11774, A0A370GLC6)
  UTP + L-glutamine + ATP + H2O = CTP + L-glutamate + ADP + phosphate + 2 H(+) [RHEA:26426]
  UTP + NH4(+) + ATP = CTP + ADP + phosphate + 2 H(+) [RHEA:16597]
  L-glutamine + H2O = L-glutamate + NH4(+) [RHEA:15889]
